Organism: Lodderomyces parapsilosis CDC317. Proteins placed by automatic annotation (unreviewed entries).

Sub-pathway: L-threonine from L-aspartate
Step 2 of 5: aspartate-semialdehyde dehydrogenase (EC 1.2.1.11). Genes: HOM2 (CPAR2_210860, G8BDU5)
  L-aspartate 4-semialdehyde + phosphate + NADP(+) = 4-phospho-L-aspartate + NADPH + H(+) [RHEA:24284]
Step 3 of 5: homoserine dehydrogenase (EC 1.1.1.3). Genes: CPAR2_106630 (G8B843)
  L-homoserine + NADP(+) = L-aspartate 4-semialdehyde + NADPH + H(+) [RHEA:15761]
Step 4 of 5: homoserine kinase (EC 2.7.1.39). Genes: THR1 (CPAR2_303730, G8B9T2)
  L-homoserine + ATP = O-phospho-L-homoserine + ADP + H(+) [RHEA:13985]
Step 5 of 5: threonine synthase (EC 4.2.3.1). Genes: CPAR2_304350 (G8B9Z4)
  O-phospho-L-homoserine + H2O = L-threonine + phosphate [RHEA:10840]

Pathway: L-threonine biosynthesis (amino-acid biosynthesis) in Lodderomyces parapsilosis CDC317.
